MapMan bin: RNA biosynthesis > transcriptional regulation > transcription factor (ARID)
Species: Vaccinium macrocarpon
Database: MapMan bin assignment (PLAZA 5.0)
Identifier: 15.5.25
Parent bin: RNA biosynthesis > transcriptional regulation

Genes assigned to this bin (4):
vmacro02348, vmacro04429, vmacro20921, vmacro13262
